Organism: Mus musculus (translated from human by orthology)
Evidence: text mining, prediction, high-throughput screens or automatic expansion of pathway diagrams; not curated as such by hand

Text-mined or predicted regulation:
Egr1 (Early growth response protein 1) induces transcription of [this gene product] [GEREDB, PAZAR, DoRothEA confidence D; PMID 19635554]
Sp1 induces transcription of [this gene product] [GEREDB; PMID 19635554]
Wt1 induces transcription of [this gene product] [ExTRI; PMID 23661704]
Transcription factors without a cited paper, each regulates transcription of [this gene product]: Cebpa, Ctcf, Foxa1, Gata2, Gata3, Hnf4a, Mitf, Runx1, Sox2, Stat1, Znf263 [PAZAR, DoRothEA confidence D]; Esr1 [ARACNe-GTEx, HOCOMOCO, PAZAR, DoRothEA confidence B]; Fos, Tfap2c [ENCODE-distal, PAZAR, DoRothEA confidence D]; Jund, Max, Myc, Smarcc1, Usf2 [ENCODE-distal]

Target: Adamts16
Identifier: Q69Z28
Protein name: A disintegrin and metalloproteinase with thrombospondin motifs 16